Isomerases: intramolecular transferases (EC 5.4) in the metabolic network rhea_AGRFC of Agrobacterium fabrum (strain C58 / ATCC 33970) (Agrobacterium tumefaciens (strain C58))

- phosphoglycerate mutase (2,3-diphosphoglycerate-independent): (2R)-2-phosphoglycerate <=> (2R)-3-phosphoglycerate [generic compartment 1]. Genes: gpmI. EC 5.4.2.12
- phosphopentomutase: 2-deoxy-alpha-D-ribose 1-phosphate <=> 2-deoxy-D-ribose 5-phosphate [generic compartment 1]. Genes: ATU_RS00660. EC 5.4.2.7
- tRNA pseudouridine(38-40) synthase: uridine(38/39/40) in tRNA <=> pseudouridine(38/39/40) in tRNA [generic compartment 1]. Genes: truA. EC 5.4.99.12
- tRNA pseudouridine(55) synthase: uridine(55) in tRNA <=> pseudouridine(55) in tRNA [generic compartment 1]. Genes: truB. EC 5.4.99.25
- phosphopentomutase: alpha-D-ribose 1-phosphate + 2 H(+) <=> alpha-D-ribofuranose 5-phosphate [generic compartment 1]. Genes: ATU_RS00660. EC 5.4.2.7
- D-galactarolactone isomerase: D-galactaro-1,4-lactone <=> D-galactaro-1,5-lactone [generic compartment 1]. Genes: ATU_RS14465. EC 5.4.1.4
- phosphoglucosamine mutase: alpha-D-glucosamine 6-phosphate <=> alpha-D-glucosamine 1-phosphate [generic compartment 1]. Genes: glmM. EC 5.4.2.10
